A KEGG organism pathway
Organism: Dietzia timorensis (Prokaryotes > Bacteria > Actinomycetota > Dietzia)
Genes are placed on KEGG's reference pathway by orthology. The organism may not use every step.

Reactions:
- di-trans,poly-cis-Undecaprenyl diphosphate => di-trans,poly-cis-Undecaprenyl phosphate. di-trans,poly-cis-Undecaprenyl diphosphate + H2O <=> di-trans,poly-cis-Undecaprenyl phosphate + Orthophosphate (R05627, EC 3.6.1.27). Catalysed by undecaprenyl-diphosphatase: BJL86_1648.
- UDP-N-acetyl-D-glucosamine + di-trans,poly-cis-Undecaprenyl phosphate => N-Acetyl-alpha-D-glucosaminyl-diphospho-ditrans,octacis-undecaprenol. UDP-N-acetyl-D-glucosamine + di-trans,poly-cis-Undecaprenyl phosphate <=> N-Acetyl-alpha-D-glucosaminyl-diphospho-ditrans,octacis-undecaprenol + UMP (R12859, EC 2.7.8.33). Catalysed by UDP-GlcNAc:undecaprenyl-phosphate/decaprenyl-phosphate GlcNAc-1-phosphate transferase: BJL86_1988.

The pathway described above: Teichoic acid biosynthesis - Dietzia timorensis
KEGG pathway dtm00552
Class: Metabolism > Glycan biosynthesis and metabolism

Teichoic acids (TAs) are a class of cell surface glycopolymers found in the cell wall of Gram-positive bacteria. They are anionic polymers consisting of glycerol phosphate (GroP) or ribitol phosphate (RboP) repeat units linked by phosphodiester bonds. There are two types of teichoic acids: wall teichoic acid (WTA), which is attached to peptidoglycan by a disaccharide linkage unit, and lipoteichoic acid (LTA), which is attached to the plasma membrane by the Glc-DAG anchor. The repat units of both WTA and LTA may further be modified by glycosyl residues and/or D-alanine esters, generating structural variations.
